# Nucleotide excision repair - Borrelia parkeri
KEGG pathway bpak03420
Organism: Borrelia parkeri (Prokaryotes > Bacteria > Spirochaetota > Borrelia)
Projected from a reference pathway through KEGG orthologs, so not all of it need apply to this organism.
Class: Genetic Information Processing > Replication and repair

[Genes]
  X966_03165: transcription-repair coupling factor [K03723; EC 5.6.2.4]
  uvrA (X966_04310): excinuclease ABC subunit A [K03701]
  X966_04305: excinuclease ABC subunit B [K03702]
  uvrC (X966_02285): excinuclease ABC subunit C [K03703]
  X966_01715: DNA helicase [K03657; EC 5.6.2.4]
  X966_02765: DNA polymerase I [K02335; EC 2.7.7.7]
  ligA (X966_02785): NAD-dependent DNA ligase LigA [K01972; EC 6.5.1.2]
